A KEGG organism pathway
Organism: Megasphaera stantonii (Prokaryotes > Bacteria > other Bacillota > Megasphaera)
Genes are placed on KEGG's reference pathway by orthology. The organism may not use every step.

Reaction sequence 1 (genes listed for only part of it)
1. 5-Phospho-alpha-D-ribose 1-diphosphate <=> 1-(5-Phospho-D-ribosyl)-ATP. 1-(5-Phospho-D-ribosyl)-ATP + Diphosphate <=> ATP + 5-Phospho-alpha-D-ribose 1-diphosphate (R01071, EC 2.4.2.17). Catalysed by ATP phosphoribosyltransferase: DKB62_08070; ATP phosphoribosyltransferase regulatory subunit: DKB62_08065.
2. 1-(5-Phospho-D-ribosyl)-ATP => Phosphoribosyl-AMP. 1-(5-Phospho-D-ribosyl)-ATP + H2O <=> Phosphoribosyl-AMP + Diphosphate (R04035, EC 3.6.1.31). Catalysed by phosphoribosyl-AMP cyclohydrolase / phosphoribosyl-ATP pyrophosphohydrolase: DKB62_08105.
3. Phosphoribosyl-AMP => 5-(5-Phospho-D-ribosylaminoformimino)-1-(5-phosphoribosyl)-imidazole-4-carboxamide. Phosphoribosyl-AMP + H2O <=> 5-(5-Phospho-D-ribosylaminoformimino)-1-(5-phosphoribosyl)-imidazole-4-carboxamide (R04037, EC 3.5.4.19). Catalysed by phosphoribosyl-AMP cyclohydrolase / phosphoribosyl-ATP pyrophosphohydrolase: DKB62_08105.
4. 5-(5-Phospho-D-ribosylaminoformimino)-1-(5-phosphoribosyl)-imidazole-4-carboxamide <=> N-(5'-Phospho-D-1'-ribulosylformimino)-5-amino-1-(5''-phospho-D-ribosyl)-4-imidazolecarboxamide (R04640, EC 5.3.1.16). Catalysed by phosphoribosylformimino-5-aminoimidazole carboxamide ribotide isomerase: hisA (DKB62_08095).
5. N-(5'-Phospho-D-1'-ribulosylformimino)-5-amino-1-(5''-phospho-D-ribosyl)-4-imidazolecarboxamide => D-erythro-1-(Imidazol-4-yl)glycerol 3-phosphate. N-(5'-Phospho-D-1'-ribulosylformimino)-5-amino-1-(5''-phospho-D-ribosyl)-4-imidazolecarboxamide + L-Glutamine <=> D-erythro-1-(Imidazol-4-yl)glycerol 3-phosphate + 1-(5'-Phosphoribosyl)-5-amino-4-imidazolecarboxamide + L-Glutamate (R04558, EC 4.3.2.10). Catalysed by imidazole glycerol-phosphate synthase subunit HisF: DKB62_08100; imidazole glycerol-phosphate synthase subunit HisH: hisH (DKB62_08090).
6. D-erythro-1-(Imidazol-4-yl)glycerol 3-phosphate => 3-(Imidazol-4-yl)-2-oxopropyl phosphate. D-erythro-1-(Imidazol-4-yl)glycerol 3-phosphate <=> 3-(Imidazol-4-yl)-2-oxopropyl phosphate + H2O (R03457, EC 4.2.1.19). Catalysed by imidazoleglycerol-phosphate dehydratase: DKB62_08085.
7. 3-(Imidazol-4-yl)-2-oxopropyl phosphate <=> L-Histidinol phosphate. L-Histidinol phosphate + 2-Oxoglutarate <=> 3-(Imidazol-4-yl)-2-oxopropyl phosphate + L-Glutamate (R03243, EC 2.6.1.9). Catalysed by histidinol-phosphate aminotransferase: hisC (DKB62_08080), DKB62_07130.
8. L-Histidinol phosphate => L-Histidinol. Reaction R03013. No gene is listed for this step.
9. L-Histidinol => L-Histidinal. L-Histidinol + NAD+ <=> L-Histidinal + NADH + H+ (R03012, EC 1.1.1.23). Catalysed by histidinol dehydrogenase: hisD (DKB62_08075).
10. L-Histidinal => L-Histidine. L-Histidinal + H2O + NAD+ <=> L-Histidine + NADH + H+ (R01163, EC 1.1.1.23). Catalysed by histidinol dehydrogenase: hisD.

Further reactions
* Imidazole-4-acetaldehyde => Imidazole-4-acetate. Imidazole-4-acetaldehyde + NAD+ + H2O <=> Imidazole-4-acetate + NADH + H+ (R04065, EC 1.2.1.3). Catalysed by aldehyde dehydrogenase (NAD+): DKB62_02315.

The pathway described above: Histidine metabolism - Megasphaera stantonii
KEGG pathway meg00340
Class: Metabolism > Amino acid metabolism
